Pentose phosphate pathway in Paenibacillus antibioticophila GD11
Subsystem of AGORA2 Paenibacillus antibioticophila GD11, a genome-scale metabolic model of Paenibacillus antibioticophila GD11, version 2.01. It holds 22 reactions and 23 genes.
Reactions are grouped by the subsystem they have in other AGORA2 strains.

reaction | equation | compartment | EC | gene rule | PMID
Deoxyribokinase | ATP + 2-deoxy-D-ribose → 2-deoxy-D-ribose 5-phosphate(2-) + ADP + H+ | cytoplasm | 2.7.1.15 | TX85_RS01600 or TX85_RS15290 or TX85_RS15970 | -
2-Deoxy-D-ribose-5-phosphate acetaldehyde-lyase | 2-deoxy-D-ribose 5-phosphate(2-) ⇌ Acetaldehyde + Glyceraldehyde 3-phosphate | cytoplasm | 4.1.2.4 | TX85_RS23135 | -
2-dehydro-3-deoxy-D-gluconate-6-phosphate | 2-Dehydro-3-deoxy-D-gluconate 6-phosphate ⇌ Glyceraldehyde 3-phosphate + Pyruvate | cytoplasm | 4.1.2.14 | (TX85_RS12380 or TX85_RS12680 or TX85_RS23580) and (TX85_RS12380 or TX85_RS23580) | -
Transketolase | alpha-D-Ribose 5-phosphate + D-xylulose 5-phosphate(2-) ⇌ Glyceraldehyde 3-phosphate + Sedoheptulose 7-phosphate | cytoplasm | 2.2.1.1 | TX85_RS02155 | -
Transketolase | D-Erythrose 4-phosphate + D-xylulose 5-phosphate(2-) ⇌ D-Fructose 6-phosphate + Glyceraldehyde 3-phosphate | cytoplasm | 2.2.1.1 | TX85_RS02155 | -
ATPSedoheptulose 7-phosphate 1-phosphotransferase | ATP + Sedoheptulose 7-phosphate → ADP + H+ + Sedoheptulose 1,7-bisphosphate | cytoplasm | 2.7.1.11 | TX85_RS03910 | -
Sedoheptulose 1,7-bisphosphate D-glyceraldehyde-3-phosphate-lyase | Sedoheptulose 1,7-bisphosphate ⇌ Dihydroxyacetone phosphate + D-Erythrose 4-phosphate | cytoplasm | 4.1.2.13 | TX85_RS25095 | -
2-Deoxy-D-Ribose 1-Phosphate 1, 5-Phosphomutase Ec:5.4.2.7 | 2-Deoxy-D-ribose 1-phosphate ⇌ 2-deoxy-D-ribose 5-phosphate(2-) | cytoplasm | 5.4.2.7 | TX85_RS10570 | -
beta-D-Glucose-6-phosphateNADP+ 1-oxoreductase | beta-D-glucose 6-phosphate + NADP+ ⇌ 6-phospho-D-glucono-1,5-lactone + H+ + NADPH | cytoplasm | 1.1.1.49 | TX85_RS21695 | -
6-Phosphogluconolactonase | 6-phospho-D-glucono-1,5-lactone + H2O → 6-Phospho-D-gluconate + H+ | cytoplasm | 3.1.1.31 | TX85_RS14940 or TX85_RS06440 | -
Phosphogluconate Dehydrogenase | 6-Phospho-D-gluconate + NADP+ → CO2 + NADPH + D-ribulose 5-phosphate(2-) | cytoplasm | 1.1.1.351, 1.1.1.44 | TX85_RS11330 | -
Ribulose 5-Phosphate 3-Epimerase | D-ribulose 5-phosphate(2-) ⇌ D-xylulose 5-phosphate(2-) | cytoplasm | 5.1.3.1 | TX85_RS15975 or TX85_RS11055 | -
Ribose-5-Phosphate Isomerase | alpha-D-Ribose 5-phosphate ⇌ D-ribulose 5-phosphate(2-) | cytoplasm | 5.3.1.6 | TX85_RS06480 | -
phosphogluconate dehydrogenase, NAD-dependent | 6-Phospho-D-gluconate + NAD+ → CO2 + NADH + D-ribulose 5-phosphate(2-) | cytoplasm | - | TX85_RS11330 | -
glucose 6-phosphate dehydrogenase | D-Glucose 6-phosphate + NADP+ → 6-phospho-D-glucono-1,5-lactone + H+ + NADPH | cytoplasm | - | TX85_RS21695 | -
Gluconate dehydratase | D-gluconate → 2-Dehydro-3-deoxy-D-gluconate + H2O | cytoplasm | 4.2.1.39 | TX85_RS23575 | -
gluconokinase | ATP + D-gluconate → 6-Phospho-D-gluconate + ADP + H+ | cytoplasm | 2.7.1.12 | TX85_RS20325 or TX85_RS05205 | -
Phosphopentomutase | alpha-D-Ribose 1-phosphate ⇌ alpha-D-Ribose 5-phosphate | cytoplasm | 5.4.2.-, 5.4.2.2, 5.4.2.7 | TX85_RS10570 | -
Phosphoribosylpyrophosphate Synthetase | ATP + alpha-D-Ribose 5-phosphate ⇌ AMP + H+ + 5-Phospho-alpha-D-ribose 1-diphosphate | cytoplasm | 2.7.6.1 | TX85_RS24775 | -
Ribokinase | ATP + D-ribose → ADP + H+ + alpha-D-Ribose 5-phosphate | cytoplasm | 2.7.1.15 | TX85_RS15970 or TX85_RS01600 or TX85_RS15290 | -
D-Ribulokinase | ATP + D-ribulose → ADP + H+ + D-ribulose 5-phosphate(2-) | cytoplasm | 2.7.1.47 | TX85_RS19430 | -
L-ribulokinase (L-ribulose) | ATP + L-Ribulose → ADP + H+ + L-Ribulose 5-phosphate | cytoplasm | 2.7.1.16 | TX85_RS19430 | -